L-arginine biosynthesis in Zobellia galactanivorans

Class: Amino-acid biosynthesis. Proteins placed by automatic annotation (unreviewed entries).

Sub-pathway: N(2)-acetyl-L-ornithine from L-glutamate
Step 2 of 4: acetylglutamate kinase (EC 2.7.2.8). Genes: argB (zobellia_1235, G0LAG4)
  N-acetyl-L-glutamate + ATP = N-acetyl-L-glutamyl 5-phosphate + ADP [RHEA:14629]
Step 3 of 4: N-acetyl-gamma-glutamyl-phosphate reductase (EC 1.2.1.38). Genes: argC (zobellia_1229, G0L385)
  N-acetyl-L-glutamate 5-semialdehyde + phosphate + NADP(+) = N-acetyl-L-glutamyl 5-phosphate + NADPH + H(+) [RHEA:21588]

Sub-pathway: carbamoyl phosphate from bicarbonate
Step 1 of 1: carbamoyl-phosphate synthase (glutamine-hydrolyzing) (EC 6.3.5.5). Genes: carA (zobellia_2537, G0L634)
  hydrogencarbonate + L-glutamine + 2 ATP + H2O = carbamoyl phosphate + L-glutamate + 2 ADP + phosphate + 2 H(+) [RHEA:18633]
  L-glutamine + H2O = L-glutamate + NH4(+) [RHEA:15889]

Sub-pathway: L-arginine from L-ornithine and carbamoyl phosphate
Step 3 of 3: argininosuccinate lyase (EC 4.3.2.1). Genes: argH (zobellia_1237, G0L390)
  2-(N(omega)-L-arginino)succinate = fumarate + L-arginine [RHEA:24020]

Not placed at a step:
Member: N-succinylornithine carbamoyltransferase (EC 2.1.3.11). Genes: argF' (zobellia_1234, G0L388)
  N(2)-succinyl-L-ornithine + carbamoyl phosphate = N(2)-succinyl-L-citrulline + phosphate + H(+) [RHEA:25884]
Other members. Genes: argG (zobellia_1228, G0LAG1)
